Carbohydrate metabolism > nucleotide sugar biosynthesis > UDP-D-xylose biosynthesis > UDP-D-glucuronic acid decarboxylase
Populus trichocarpa, MapMan bin assignment (PLAZA 5.0)

Identifier: 3.13.5.1
Parent bin: Carbohydrate metabolism > nucleotide sugar biosynthesis > UDP-D-xylose biosynthesis

Genes assigned to this bin (7):
- LOC7458154 (UDP-glucuronic acid decarboxylase 6)
- LOC7485717 (UDP-glucuronic acid decarboxylase 5)
- LOC7492260 (UDP-glucuronic acid decarboxylase 1)
- LOC7457932 (UDP-glucuronic acid decarboxylase 6)
- LOC7478842 (UDP-glucuronic acid decarboxylase 2)
- LOC7467583 (UDP-glucuronic acid decarboxylase 1)
- LOC7491302 (UDP-glucuronic acid decarboxylase 2)
